MVD: predicted functional interactions
Reactome functional interaction network. Organism: Homo sapiens.

- MVD has a predicted functional interaction (classifier score) with HMGCS1 (0.92), NAMPT (0.91).